CTP biosynthesis via de novo pathway in Paenimyroides baculatum

Class: Pyrimidine metabolism. Proteins placed by automatic annotation (unreviewed entries).

Sub-pathway: UDP from UMP (UMPK route)
Step 1 of 1: UMP kinase (EC 2.7.4.22). Genes: pyrH (F0460_01430, A0A5M6CST0)
  UMP + ATP = UDP + ADP [RHEA:24400]

Sub-pathway: CTP from UDP
Step 2 of 2: CTP synthase (glutamine hydrolyzing) (EC 6.3.4.2). Genes: pyrG (F0460_08350, A0A5M6CJW8)
  UTP + L-glutamine + ATP + H2O = CTP + L-glutamate + ADP + phosphate + 2 H(+) [RHEA:26426]
  UTP + NH4(+) + ATP = CTP + ADP + phosphate + 2 H(+) [RHEA:16597]
  L-glutamine + H2O = L-glutamate + NH4(+) [RHEA:15889]
